MapMan bin: Chromatin organisation > nucleosome remodeling > INO80 chromatin remodeling complex
Species: Arabidopsis thaliana
Database: MapMan bin assignment (PLAZA 5.0)
Identifier: 12.4.3
Parent bin: Chromatin organisation > nucleosome remodeling
Child terms with annotated genes: Chromatin organisation > nucleosome remodeling > INO80 chromatin remodeling complex > ATPase component Ino80 (1); Chromatin organisation > nucleosome remodeling > INO80 chromatin remodeling complex > component ARP5 (1); Chromatin organisation > nucleosome remodeling > INO80 chromatin remodeling complex > component ARP8 (1); Chromatin organisation > nucleosome remodeling > INO80 chromatin remodeling complex > component IES6 (1); Chromatin organisation > nucleosome remodeling > INO80 chromatin remodeling complex > component IES2 (3)

Chromatin organisation > nucleosome remodeling > INO80 chromatin remodeling complex > ATPase component Ino80 (1):
INO80

Chromatin organisation > nucleosome remodeling > INO80 chromatin remodeling complex > component ARP5 (1):
- ARP5 (actin-related protein 5)

Chromatin organisation > nucleosome remodeling > INO80 chromatin remodeling complex > component ARP8 (1):
ARP8

Chromatin organisation > nucleosome remodeling > INO80 chromatin remodeling complex > component IES6 (1):
- AT4G38495 (chromatin-remodeling complex subunit)

Chromatin organisation > nucleosome remodeling > INO80 chromatin remodeling complex > component IES2 (3):
AT1G56460 AT2G47350 AT3G06660
